Organism: Carboxydothermus hydrogenoformans Z-2901, genome GCF_000012865.1 (Clostridia); 9 of 10 orthologous groups of one pathway present.

- PyrB, Asparta (COG0540; Hte carbamoyltransferase, catalytic subunit): CHY_RS07005 (WP_011344409.1, 312 aa)
- AllB, Dihydroorotase (COG0044; EC 3.5.2.3): CHY_RS03045 (WP_011343609.1, 471 aa), CHY_RS07000 (WP_049752130.1, 428 aa)
  (S)-dihydroorotate + H2O = N-carbamoyl-L-aspartate + H(+)
- PyrD, Dihydroorotate dehydrogenase (COG0167; EC 1.3.5.2): CHY_RS06980 (WP_011344404.1, 307 aa)
  (S)-dihydroorotate + a quinone = orotate + a quinol
- PyrE, Orotate phosphoribosyltransferase (COG0461; EC 2.4.2.10): CHY_RS06970 (WP_041537698.1, 188 aa)
  orotidine 5'-phosphate + diphosphate = orotate + 5-phospho-alpha-D-ribose 1-diphosphate
- PyrF, Orotidine-5'-phosphate decarboxylase (COG0284; EC 4.1.1.23): CHY_RS06975 (WP_011344403.1, 240 aa)
  orotidine 5'-phosphate + H(+) = UMP + CO2
- Adk, Adenylate kinase (COG0563; EC 2.7.4.3): CHY_RS06230 (WP_011344250.1, 214 aa)
  AMP + ATP = 2 ADP
- PyrH, Uridylate kinase (COG0528; EC 2.7.4.22): CHY_RS08335 (WP_011344679.1, 242 aa)
  UMP + ATP = UDP + ADP
- Ndk, Nucleoside diphosphate kinase (COG0105; EC 2.7.4.6): CHY_RS00970 (WP_011343163.1, 149 aa)
  (1) a ribonucleoside 5'-diphosphate + ATP = a ribonucleoside 5'-triphosphate + ADP. (2) a 2'-deoxyribonucleoside 5'-diphosphate + ATP = a 2'-deoxyribonucleoside 5'-triphosphate + ADP
- PyrG, CTP synthase (UTP-ammonia lyase) (COG0504; EC 6.3.4.2): CHY_RS00575 (WP_011343073.1, 535 aa)
  UTP + L-glutamine + ATP + H2O = CTP + L-glutamate + ADP + phosphate + 2 H(+)
Not found in this genome: PyrC (COG0418)

Pathway or system: Pyrimidine biosynthesis.
